Biotin biosynthesis in Kordiimonas lacus

Class: Cofactor biosynthesis. Proteins placed by automatic annotation (unreviewed entries).

Sub-pathway: 7,8-diaminononanoate from 8-amino-7-oxononanoate (SAM route)
Step 1 of 1: adenosylmethionine--8-amino-7-oxononanoate transaminase (EC 2.6.1.62). Genes: bioA (SAMN04488071_3250, A0A1G7E251)
  (8S)-8-amino-7-oxononanoate + S-adenosyl-L-methionine = S-adenosyl-4-methylsulfanyl-2-oxobutanoate + (7R,8S)-7,8-diammoniononanoate [RHEA:16861]

Sub-pathway: biotin from 7,8-diaminononanoate
Step 1 of 2: dethiobiotin synthase (EC 6.3.3.3). Genes: bioD (SAMN04488071_3253, A0A1G7E2L5)
  (7R,8S)-7,8-diammoniononanoate + CO2 + ATP = (4R,5S)-dethiobiotin + ADP + phosphate + 3 H(+) [RHEA:15805]
Step 2 of 2: biotin synthase (EC 2.8.1.6). Genes: bioB (SAMN04488071_3251, A0A1G7E2E8)
  (4R,5S)-dethiobiotin + (sulfur carrier)-SH + 2 reduced [2Fe-2S]-[ferredoxin] + 2 S-adenosyl-L-methionine = (sulfur carrier)-H + biotin + 2 5'-deoxyadenosine + 2 L-methionine + 2 oxidized [2Fe-2S]-[ferredoxin] [RHEA:22060]
